Organism: Erigeron canadensis
Source: MapMan bin assignment (PLAZA 5.0)

Genes assigned to this bin (5):
ECA248G2512, ECA248G1406, ECA232G0038, ECA234G2727, ECA247G1129

MapMan bin: Phytohormone action > gibberellin > biosynthesis > gibberellin 3-oxidase
Identifier: 11.6.1.6
Parent bin: Phytohormone action > gibberellin > biosynthesis
